MapMan bin: Multi-process regulation > calcium-dependent signalling > SnRK2-interacting calcium sensor activities > SCS-clade calcium sensor
Species: Sequoiadendron giganteum
Database: MapMan bin assignment (PLAZA 5.0)
Identifier: 27.7.3.1
Parent bin: Multi-process regulation > calcium-dependent signalling > SnRK2-interacting calcium sensor activities

Genes assigned to this bin (4):
SEGI_06358, SEGI_16256, SEGI_21972, SEGI_27774
